Target: Zfp27
Organism: Rattus norvegicus (translated from human by orthology)
Identifier: A0A8I5ZQ59

Regulation collected from pathway and interaction resources:
Binding partners, no direction known: Ric8a [HPRD, SPIKE; PMID 16169070]